A KEGG organism pathway
Organism: Staphylococcus equorum (Prokaryotes > Bacteria > Bacilli > Staphylococcus)
Derived from the reference map by orthology, which does not show that the pathway is active here.
Only part of this genome's gene assignments is listed here.

Reactions:
Phenylpyruvate <=> L-Phenylalanine. L-Phenylalanine + 2-Oxoglutarate <=> Phenylpyruvate + L-Glutamate (R00694, EC 2.6.1.9). Catalysed by histidinol-phosphate aminotransferase: SE1039_05480, SE1039_21380.
D-Phenylalanine <=> Phenylpyruvate. D-Phenylalanine + 2-Oxoglutarate <=> Phenylpyruvate + D-Glutamate (R01582, EC 2.6.1.21). Catalysed by D-alanine transaminase: SE1039_15720.

Name of this pathway: Phenylalanine metabolism - Staphylococcus equorum
KEGG pathway seqo00360
Class: Metabolism > Amino acid metabolism
